One subsystem of AGORA2 Acidobacterium capsulatum ATCC 51196, a genome-scale metabolic model of Acidobacterium capsulatum ATCC 51196, version 2.01: 13 reactions and 13 genes.

1. Carbamoyl-Phosphate Synthase (Glutamine-Hydrolysing), EC 6.3.5.5
   2 ATP + L-glutamine + H2O + Bicarbonate => 2 ADP + Carbamoyl phosphate + L-glutamate + 2 H+ + phosphate  (cytosol)
   Genes: ACP_RS03290 and ACP_RS03295

2. aspartate carbamoyltransferase, EC 2.1.3.2
   L-aspartate + Carbamoyl phosphate => N-Carbamoyl-L-aspartate + H+ + phosphate  (cytosol)
   Genes: ACP_RS09610

3. Dihydroorotase, EC 3.5.2.3
   (S)-dihydroorotate + H2O <=> N-Carbamoyl-L-aspartate + H+  (cytosol)
   Genes: ACP_RS09615

4. CTP Synthase (Glutamine), EC 6.3.4.2
   ATP + L-glutamine + H2O + UTP => ADP + CTP + L-glutamate + 2 H+ + phosphate  (cytosol)
   Genes: ACP_RS11665

5. dihydoorotic acid dehydrogenase (quinone8), EC 1.3.5.2
   (S)-dihydroorotate + Ubiquinone-8 => Orotate + Ubiquinol-8  (cytosol)
   Genes: ACP_RS14130 and unknown gene

6. Orotidine-5-phosphate pyrophosphate phosphoribosyltransferase, EC 2.4.2.10
   Orotate + 5-Phospho-alpha-D-ribose 1-diphosphate => Orotidine 5-phosphate + Diphosphate  (cytosol)
   Genes: ACP_RS11725

7. Orotidine-5-Phosphate Decarboxylase, EC 4.1.1.23
   H+ + Orotidine 5-phosphate => CO2 + UMP  (cytosol)
   Genes: ACP_RS04325

8. dihydroorotic acid (menaquinone-8), EC 1.3.5.2
   (S)-dihydroorotate + Menaquinone 8 => Menaquinol 8 + Orotate  (cytosol)
   Genes: ACP_RS14130 and unknown gene

9. thymidine kinase GTPThymidine, EC 2.7.1.21
   GTP + Thymidine => dTMP + GDP + H+  (cytosol)

10. Uridine Kinase (ATP:Uridine), EC 2.7.1.213, 2.7.1.48
   ATP + Uridine => ADP + H+ + UMP  (cytosol)
   Genes: ACP_RS08275

11. uridine kinase (GTP:Uridine), EC 2.7.1.48
   GTP + Uridine => GDP + H+ + UMP  (cytosol)
   Genes: ACP_RS08275

12. uridine kinase (ITP:Uridine), EC 2.7.1.48
   ITP(3-) + Uridine => H+ + IDP(3-) + UMP  (cytosol)
   Genes: ACP_RS08275

13. yUMP synthetase, EC 4.2.1.70
   alpha-D-Ribose 5-phosphate + uracil <=> H2O + Pseudouridine 5-phosphate  (cytosol)
   Genes: (ACP_RS03305 and ACP_RS04280) or (unknown gene and ACP_RS12310 and ACP_RS08795 and unknown genes

Subsystem: Pyrimidine synthesis